Organism: Davidia involucrata
Source: MapMan bin assignment (PLAZA 5.0)

Genes assigned to this bin (2):
- Dinv21249
- Dinv10368

MapMan bin: Carbohydrate metabolism > sucrose metabolism > biosynthesis > cytosolic fructose-bisphosphate aldolase
Identifier: 3.1.2.2
Parent bin: Carbohydrate metabolism > sucrose metabolism > biosynthesis
